Ribosome 30S subunit in Ignavibacteriales bacterium

Genome GCA_015709675.1 (Other_Bacteria); 21 of 21 orthologous groups present.

- RpsA, Ribosomal protein S1 (COG0539): HRU80_12445 (QOJ29640.1, 609 aa)
- RpsB, Ribosomal protein S2 (COG0052): HRU80_06715 (QOJ28583.1, 260 aa)
- RpsC, Ribosomal protein S3 (COG0092): HRU80_13905 (QOJ29904.1, 213 aa)
- RpsD, Ribosomal protein S4 or related protein (COG0522): HRU80_13800 (QOJ29884.1, 208 aa)
- RpsE, Ribosomal protein S5 (COG0098): HRU80_13845 (QOJ29893.1, 195 aa)
- RpsF, Ribosomal protein S6 (COG0360): HRU80_14920 (QOJ30574.1, 148 aa)
- RpsG, Ribosomal protein S7 (COG0049): HRU80_13955 (QOJ29914.1, 155 aa)
- RpsH, Ribosomal protein S8 (COG0096): HRU80_13865 (QOJ29896.1, 131 aa)
- RpsI, Ribosomal protein S9 (COG0103): HRU80_06720 (QOJ28584.1, 128 aa)
- RpsJ, Ribosomal protein S10 (COG0051): HRU80_13940 (QOJ29911.1, 103 aa)
- RpsK, Ribosomal protein S11 (COG0100): HRU80_13805 (QOJ29885.1, 128 aa)
- RpsL, Ribosomal protein S12 (COG0048): HRU80_13960 (QOJ29915.1, 125 aa)
- RpsM, Ribosomal protein S13 (COG0099): HRU80_13810 (QOJ29886.1, 127 aa)
- RpsN, Ribosomal protein S14 (COG0199): HRU80_13870 (QOJ29897.1, 89 aa)
- RpsO, Ribosomal protein S15P/S13E (COG0184): HRU80_16410 (QOJ30368.1, 87 aa)
- RpsP, Ribosomal protein S16 (COG0228): HRU80_06520 (QOJ28548.1, 128 aa)
- RpsQ, Ribosomal protein S17 (COG0186): HRU80_13890 (QOJ29901.1, 86 aa)
- RpsR, Ribosomal protein S18 (COG0238): HRU80_14910 (QOJ30087.1, 74 aa)
- RpsS, Ribosomal protein S19 (COG0185): HRU80_13915 (QOJ29906.1, 95 aa)
- RpsT, Ribosomal protein S20 (COG0268): HRU80_16055 (QOJ30302.1, 88 aa)
- RpsU, Ribosomal protein S21 (COG0828): HRU80_14445 (QOJ30000.1, 64 aa)
